Organism: Apis mellifera. Proteins placed by automatic annotation (unreviewed entries).

Sub-pathway: L-glutamate 5-semialdehyde from L-glutamate
Step 2 of 2: glutamate-5-semialdehyde dehydrogenase (EC 1.2.1.41); glutamate 5-kinase (EC 2.7.2.11). Genes: LOC412948 (A0A7M7MWC8)
  L-glutamate 5-semialdehyde + phosphate + NADP(+) = L-glutamyl 5-phosphate + NADPH + H(+) [RHEA:19541]
  L-glutamate + ATP = L-glutamyl 5-phosphate + ADP [RHEA:14877]

Sub-pathway: L-glutamate 5-semialdehyde from L-ornithine
Step 1 of 1: ornithine aminotransferase (EC 2.6.1.13). Genes: 410583 (A0A7M7R873)
  a 2-oxocarboxylate + L-ornithine = L-glutamate 5-semialdehyde + an L-alpha-amino acid [RHEA:13877]

Pathway: L-proline biosynthesis (amino-acid biosynthesis) in Apis mellifera.
